Organism: Tarenaya hassleriana
Source: MapMan bin assignment (PLAZA 5.0)

Genes assigned to this bin (3):
- THA.LOC104826896
- THA.LOC104824233
- THA.LOC104816425

MapMan bin: Lipid metabolism > lipid degradation > glycerol metabolism > FAD-dependent glycerol-3-phosphate dehydrogenase
Identifier: 5.7.4.4
Parent bin: Lipid metabolism > lipid degradation > glycerol metabolism
